Acarbose and validamycin biosynthesis - Xanthomonas euroxanthea
KEGG pathway xeu00525
Organism: Xanthomonas euroxanthea (Prokaryotes > Bacteria > other Gammaproteobacteria > Xanthomonas)
Genes are placed on KEGG's reference pathway by orthology. The organism may not use every step.
Only part of this genome's gene assignments is listed here.
Class: Metabolism > Biosynthesis of other secondary metabolites

[Reactions]
  D-Glucose 1-phosphate => dTDP-glucose. dTTP + D-Glucose 1-phosphate <=> Diphosphate + dTDP-glucose (R02328, EC 2.7.7.24). Catalysed by glucose-1-phosphate thymidylyltransferase: rfbA (XSP_003420).
  dTDP-glucose => dTDP-4-oxo-6-deoxy-D-glucose. dTDP-glucose <=> dTDP-4-oxo-6-deoxy-D-glucose + H2O (R06513, EC 4.2.1.46). Catalysed by dTDP-glucose 4,6-dehydratase: rfbB (XSP_003421).
